Carbon metabolism in Kluyveromyces marxianus (part 1 of 2)
Subsystem of ecModel_batch_improved (Yeast-Species-GEMs, ec_Kluyveromyces_marxianus_GEM), a genome-scale metabolic model of Kluyveromyces marxianus. It holds 204 reactions and 84 genes.

1. catalase (r_0256), EC 1.11.1.6
   2 hydrogen peroxide => 2 H2O + oxygen  (peroxisome)
   Genes: W0TF45_KLUMD

2. cysteine synthase (r_0312), EC 2.5.1.47, 2.5.1.49
   hydrogen sulfide + O-acetyl-L-serine => acetate + H+ + L-cysteine  (cytoplasm)
   Genes: W0T8A1_KLUMD

3. acetyl-CoA synthetase (arm) (arm_r_0112)
   acetate + ATP + CoA => pmet_r_0112  (cytoplasm)
   Genes: W0T8F1_KLUMD or W0TC09_KLUMD

4. acetyl-CoA synthetase (No1) (r_0112No1)
   pmet_r_0112 + 4.1708e-06 prot_W0T8F1 => acetyl-CoA + AMP + diphosphate  (cytoplasm)
   Genes: W0T8F1_KLUMD

5. acetyl-CoA C-acetyltransferase (r_0103), EC 2.3.1.9
   2 acetyl-CoA => acetoacetyl-CoA + CoA  (cytoplasm)
   Genes: W0THR7_KLUMD

6. acetyl-CoA C-acetyltransferase (reversible) (r_0103_REV), EC 2.3.1.9
   acetoacetyl-CoA + CoA => 2 acetyl-CoA  (cytoplasm)
   Genes: W0THR7_KLUMD

7. malate synthase (No1) (r_0716No1)
   acetyl-CoA + glyoxylate + H2O + 9.992e-06 prot_W0THE4 => (S)-malate + CoA + H+  (cytoplasm)
   Genes: W0THE4_KLUMD

8. malate dehydrogenase, cytoplasmic (r_0714), EC 1.1.1.37
   (S)-malate + NAD => H+ + NADH + oxaloacetate  (cytoplasm)
   Genes: W0TAI6_KLUMD

9. phosphoenolpyruvate carboxykinase (r_0884), EC 4.1.1.49
   ATP + oxaloacetate => ADP + CO2 + phosphoenolpyruvate  (cytoplasm)
   Genes: W0TD31_KLUMD

10. enolase (reversible) (r_0366_REV), EC 4.2.1.11
   H2O + phosphoenolpyruvate => 2-phospho-D-glyceric acid  (cytoplasm)
   Genes: W0T7K9_KLUMD

11. enolase (r_0366), EC 4.2.1.11
   2-phospho-D-glyceric acid => H2O + phosphoenolpyruvate  (cytoplasm)
   Genes: W0T7K9_KLUMD

12. pyruvate kinase (No1) (r_0962No1)
   ADP + H+ + phosphoenolpyruvate + 1.1973e-06 prot_W0TDT2 => ATP + pyruvate  (cytoplasm)
   Genes: W0TDT2_KLUMD

13. pyruvate carboxylase (No1) (r_0958No1)
   ATP + bicarbonate + pyruvate + 4.6296e-06 prot_W0T3B0 => ADP + H+ + oxaloacetate + phosphate  (cytoplasm)
   Genes: W0T3B0_KLUMD

14. malate dehydrogenase, cytoplasmic (reversible) (r_0714_REV), EC 1.1.1.37
   H+ + NADH + oxaloacetate => (S)-malate + NAD  (cytoplasm)
   Genes: W0TAI6_KLUMD

15. fumarase, cytoplasmic (reversible) (r_0452_REV), EC 4.2.1.2
   (S)-malate => fumarate + H2O  (cytoplasm)
   Genes: W0TJM6_KLUMD

16. fumarase, cytoplasmic (r_0452), EC 4.2.1.2
   fumarate + H2O => (S)-malate  (cytoplasm)
   Genes: W0TJM6_KLUMD

17. aspartate transaminase (reversible) (arm) (arm_r_0216_REV)
   L-glutamate + oxaloacetate => pmet_r_0216_REV  (cytoplasm)
   Genes: W0T8Z5_KLUMD or W0T718_KLUMD

18. aspartate transaminase (reversible) (No1) (r_0216_REVNo1)
   4.8393e-07 prot_W0T8Z5 + pmet_r_0216_REV => 2-oxoglutarate + L-aspartate  (cytoplasm)
   Genes: W0T8Z5_KLUMD

19. L-erythro-4-hydroxyglutamate:2-oxoglutarate aminotransferase (r_0681), EC 2.6.1.1
   2-oxoglutarate + erythro-4-hydroxy-L-glutamic acid => 4-hydroxy-2-oxoglutarate + L-glutamate  (cytoplasm)
   Genes: W0T8Z5_KLUMD

20. phosphoserine transaminase (r_0918), EC 2.6.1.52
   3-phospho-hydroxypyruvate + L-glutamate => 2-oxoglutarate + 3-phospho-serine  (cytoplasm)
   Genes: W0T2P5_KLUMD

21. aspartate transaminase (arm) (arm_r_0216)
   2-oxoglutarate + L-aspartate => pmet_r_0216  (cytoplasm)
   Genes: W0T8Z5_KLUMD or W0T718_KLUMD

22. aspartate transaminase (No1) (r_0216No1)
   pmet_r_0216 + 8.6266e-07 prot_W0T8Z5 => L-glutamate + oxaloacetate  (cytoplasm)
   Genes: W0T8Z5_KLUMD

23. aspartate transaminase (No2) (r_0216No2)
   pmet_r_0216 + 8.6266e-07 prot_W0T718 => L-glutamate + oxaloacetate  (cytoplasm)
   Genes: W0T718_KLUMD

24. phosphoserine phosphatase (L-serine) (r_0917), EC 3.1.3.3
   3-phospho-serine + H2O => L-serine + phosphate  (cytoplasm)
   Genes: W0TGZ0_KLUMD

25. L-serine deaminase (r_0689), EC 4.3.1.17, 4.3.1.19
   L-serine => ammonium + pyruvate  (cytoplasm)
   Genes: W0T6Q1_KLUMD or W0T2K0_KLUMD

26. glycine hydroxymethyltransferase (arm) (arm_r_0502)
   L-serine + THF => pmet_r_0502  (cytoplasm)
   Genes: W0TF11_KLUMD or W0T6S6_KLUMD

27. glycine hydroxymethyltransferase (No1) (r_0502No1)
   pmet_r_0502 + 1.8519e-05 prot_W0TF11 => 5,10-methylenetetrahydrofolate + H2O + L-glycine  (cytoplasm)
   Genes: W0TF11_KLUMD

28. 5,10-methylenetetrahydrofolate reductase (NADPH) (arm) (arm_r_0080)
   5,10-methylenetetrahydrofolate + 2 H+ + NADPH => pmet_r_0080  (cytoplasm)
   Genes: W0T9G2_KLUMD or W0THR2_KLUMD

29. 5,10-methylenetetrahydrofolate reductase (NADPH) (No1) (r_0080No1)
   pmet_r_0080 + 1.7361e-06 prot_W0T9G2 => 5-methyltetrahydrofolate + NADP(+)  (cytoplasm)
   Genes: W0T9G2_KLUMD

30. glucose 6-phosphate dehydrogenase (No1) (r_0466No1)
   D-glucose 6-phosphate + NADP(+) + 4.8648e-07 prot_W0TCY6 => 6-O-phosphono-D-glucono-1,5-lactone + H+ + NADPH  (cytoplasm)
   Genes: W0TCY6_KLUMD

31. 6-phosphogluconolactonase (r_0091), EC 3.1.1.31
   6-O-phosphono-D-glucono-1,5-lactone + H2O => 6-phospho-D-gluconate + H+  (cytoplasm)
   Genes: W0T4I6_KLUMD

32. phosphogluconate dehydrogenase (No1) (r_0889No1)
   6-phospho-D-gluconate + NADP(+) + 3.8052e-06 prot_W0T3V9 => CO2 + D-ribulose 5-phosphate + NADPH  (cytoplasm)
   Genes: W0T3V9_KLUMD

33. ribose-5-phosphate isomerase (r_0982), EC 5.3.1.6
   D-ribulose 5-phosphate => ribose-5-phosphate  (cytoplasm)
   Genes: W0TFW7_KLUMD

34. phosphoribosylpyrophosphate synthetase (r_0916), EC 2.7.6.1
   ATP + ribose-5-phosphate => AMP + H+ + PRPP  (cytoplasm)
   Genes: (W0TBZ0_KLUMD and W0TG97_KLUMD) or (W0TBZ0_KLUMD and W0TFK5_KLUMD) or (W0TG97_KLUMD and W0T453_KLUMD)

35. ribose-5-phosphate isomerase (reversible) (r_0982_REV), EC 5.3.1.6
   ribose-5-phosphate => D-ribulose 5-phosphate  (cytoplasm)
   Genes: W0TFW7_KLUMD

36. ribulose 5-phosphate 3-epimerase (No1) (r_0984No1)
   D-ribulose 5-phosphate + 2.1368e-07 prot_W0TD99 => D-xylulose 5-phosphate  (cytoplasm)
   Genes: W0TD99_KLUMD

37. transketolase 1 (No1) (r_1049No1)
   D-xylulose 5-phosphate + ribose-5-phosphate + 2.851e-06 prot_W0THR5 => glyceraldehyde 3-phosphate + sedoheptulose 7-phosphate  (cytoplasm)
   Genes: W0THR5_KLUMD

38. glyceraldehyde-3-phosphate dehydrogenase (No1) (r_0486No1)
   glyceraldehyde 3-phosphate + NAD + phosphate + 9.5785e-06 prot_W0TG93 => 1,3-bisphospho-D-glycerate + H+ + NADH  (cytoplasm)
   Genes: W0TG93_KLUMD

39. diphosphoglyceromutase (No1) (r_0356No1)
   1,3-bisphospho-D-glycerate + 5.2411e-07 prot_W0T6W1 => 2,3-bisphospho-D-glyceric acid + H+  (cytoplasm)
   Genes: W0T6W1_KLUMD

40. diphosphoglyceromutase (reversible) (No1) (r_0356_REVNo1)
   2,3-bisphospho-D-glyceric acid + H+ + 5.2411e-07 prot_W0T6W1 => 1,3-bisphospho-D-glycerate  (cytoplasm)
   Genes: W0T6W1_KLUMD

41. phosphoglycerate kinase (No1) (r_0892No1)
   1,3-bisphospho-D-glycerate + ADP + 2.8842e-07 prot_W0T3H5 => 3-phosphonato-D-glycerate(3-) + ATP  (cytoplasm)
   Genes: W0T3H5_KLUMD

42. phosphoglycerate dehydrogenase (No1) (r_0891No1)
   3-phosphonato-D-glycerate(3-) + NAD + 8.9318e-07 prot_W0T830 => 3-phospho-hydroxypyruvate + H+ + NADH  (cytoplasm)
   Genes: W0T830_KLUMD

43. phosphoglycerate mutase (arm) (arm_r_0893)
   3-phosphonato-D-glycerate(3-) => pmet_r_0893  (cytoplasm)
   Genes: W0T550_KLUMD or W0T6W1_KLUMD

44. phosphoglycerate mutase (No1) (r_0893No1)
   pmet_r_0893 + 5.2411e-07 prot_W0T550 => 2-phospho-D-glyceric acid  (cytoplasm)
   Genes: W0T550_KLUMD

45. phosphoglycerate mutase (reversible) (arm) (arm_r_0893_REV)
   2-phospho-D-glyceric acid => pmet_r_0893_REV  (cytoplasm)
   Genes: W0T550_KLUMD or W0T6W1_KLUMD

46. phosphoglycerate mutase (reversible) (No1) (r_0893_REVNo1)
   5.2411e-07 prot_W0T550 + pmet_r_0893_REV => 3-phosphonato-D-glycerate(3-)  (cytoplasm)
   Genes: W0T550_KLUMD

47. phosphoglycerate kinase (reversible) (No1) (r_0892_REVNo1)
   3-phosphonato-D-glycerate(3-) + ATP + 7.8468e-07 prot_W0T3H5 => 1,3-bisphospho-D-glycerate + ADP  (cytoplasm)
   Genes: W0T3H5_KLUMD

48. glyceraldehyde-3-phosphate dehydrogenase (reversible) (No1) (r_0486_REVNo1)
   1,3-bisphospho-D-glycerate + H+ + NADH + 3.7742e-06 prot_W0TG93 => glyceraldehyde 3-phosphate + NAD + phosphate  (cytoplasm)
   Genes: W0TG93_KLUMD

49. transaldolase (No1) (r_1048No1)
   glyceraldehyde 3-phosphate + sedoheptulose 7-phosphate + 1.213e-05 prot_W0TCV6 => D-erythrose 4-phosphate + D-fructose 6-phosphate  (cytoplasm)
   Genes: W0TCV6_KLUMD

50. transketolase 2 (No1) (r_1050No1)
   D-erythrose 4-phosphate + D-xylulose 5-phosphate + 2.851e-06 prot_W0THR5 => D-fructose 6-phosphate + glyceraldehyde 3-phosphate  (cytoplasm)
   Genes: W0THR5_KLUMD

51. phosphofructokinase (arm) (arm_r_0886)
   ATP + D-fructose 6-phosphate => pmet_r_0886  (cytoplasm)
   Genes: W0T4J4_KLUMD or W0TDM8_KLUMD

52. phosphofructokinase (No1) (r_0886No1)
   pmet_r_0886 + 7.7809e-07 prot_W0T4J4 => ADP + D-fructose 1,6-bisphosphate + H+  (cytoplasm)
   Genes: W0T4J4_KLUMD

53. fructose-bisphosphatase (r_0449), EC 3.1.3.11
   D-fructose 1,6-bisphosphate + H2O => D-fructose 6-phosphate + phosphate  (cytoplasm)
   Genes: W0TF96_KLUMD

54. glucose-6-phosphate isomerase (reversible) (No1) (r_0467_REVNo1)
   D-fructose 6-phosphate + 4.2735e-07 prot_W0T4R5 => D-glucose 6-phosphate  (cytoplasm)
   Genes: W0T4R5_KLUMD

55. glucose-6-phosphate isomerase (No1) (r_0467No1)
   D-glucose 6-phosphate + 2.7778e-07 prot_W0T4R5 => D-fructose 6-phosphate  (cytoplasm)
   Genes: W0T4R5_KLUMD

56. transaldolase (reversible) (No1) (r_1048_REVNo1)
   D-erythrose 4-phosphate + D-fructose 6-phosphate + 1.213e-05 prot_W0TCV6 => glyceraldehyde 3-phosphate + sedoheptulose 7-phosphate  (cytoplasm)
   Genes: W0TCV6_KLUMD

57. fructose-bisphosphate aldolase (reversible) (No1) (r_0450_REVNo1)
   dihydroxyacetone phosphate + glyceraldehyde 3-phosphate + 0.13889 prot_W0T9W3 => D-fructose 1,6-bisphosphate  (cytoplasm)
   Genes: W0T9W3_KLUMD

58. fructose-bisphosphate aldolase (No1) (r_0450No1)
   D-fructose 1,6-bisphosphate + 4.3066e-06 prot_W0T9W3 => dihydroxyacetone phosphate + glyceraldehyde 3-phosphate  (cytoplasm)
   Genes: W0T9W3_KLUMD

59. triose-phosphate isomerase (No1) (r_1054No1)
   dihydroxyacetone phosphate + 5.5556e-07 prot_W0TDE9 => glyceraldehyde 3-phosphate  (cytoplasm)
   Genes: W0TDE9_KLUMD

60. transketolase 1 (reversible) (No1) (r_1049_REVNo1)
   glyceraldehyde 3-phosphate + sedoheptulose 7-phosphate + 2.851e-06 prot_W0THR5 => D-xylulose 5-phosphate + ribose-5-phosphate  (cytoplasm)
   Genes: W0THR5_KLUMD

61. ribulose 5-phosphate 3-epimerase (reversible) (No1) (r_0984_REVNo1)
   D-xylulose 5-phosphate + 2.1368e-07 prot_W0TD99 => D-ribulose 5-phosphate  (cytoplasm)
   Genes: W0TD99_KLUMD

62. transketolase 2 (reversible) (No1) (r_1050_REVNo1)
   D-fructose 6-phosphate + glyceraldehyde 3-phosphate + 2.851e-06 prot_W0THR5 => D-erythrose 4-phosphate + D-xylulose 5-phosphate  (cytoplasm)
   Genes: W0THR5_KLUMD

63. sedoheptulose 1,7-bisphosphate D-glyceraldehyde-3-phosphate-lyase (reversible) (No1) (r_0990_REVNo1)
   D-erythrose 4-phosphate + dihydroxyacetone phosphate + 0.13889 prot_W0T9W3 => sedoheptulose 1,7-bisphosphate  (cytoplasm)
   Genes: W0T9W3_KLUMD

64. sedoheptulose bisphosphatase (r_2126), EC 3.1.3.37
   sedoheptulose 1,7-bisphosphate => phosphate + sedoheptulose 7-phosphate  (cytoplasm)
   Genes: W0TD95_KLUMD

65. phosphofructokinase (s7p) (arm) (arm_r_0887)
   ATP + sedoheptulose 7-phosphate => pmet_r_0887  (cytoplasm)
   Genes: W0T4J4_KLUMD or W0TDM8_KLUMD

66. phosphofructokinase (s7p) (No1) (r_0887No1)
   7.7809e-07 prot_W0T4J4 + pmet_r_0887 => ADP + H+ + sedoheptulose 1,7-bisphosphate  (cytoplasm)
   Genes: W0T4J4_KLUMD

67. sedoheptulose 1,7-bisphosphate D-glyceraldehyde-3-phosphate-lyase (No1) (r_0990No1)
   sedoheptulose 1,7-bisphosphate + 0.092593 prot_W0T9W3 => D-erythrose 4-phosphate + dihydroxyacetone phosphate  (cytoplasm)
   Genes: W0T9W3_KLUMD

68. D-fructose 1-phosphate D-glyceraldehyde-3-phosphate-lyase (reversible) (No1) (r_0322_REVNo1)
   D-glyceraldehyde + dihydroxyacetone phosphate + 0.13889 prot_W0T9W3 => D-fructose 1-phosphate  (cytoplasm)
   Genes: W0T9W3_KLUMD

69. D-fructose 1-phosphate D-glyceraldehyde-3-phosphate-lyase (No1) (r_0322No1)
   D-fructose 1-phosphate + 4.5687e-05 prot_W0T9W3 => D-glyceraldehyde + dihydroxyacetone phosphate  (cytoplasm)
   Genes: W0T9W3_KLUMD

70. phosphofructokinase (s7p) (No2) (r_0887No2)
   7.7809e-07 prot_W0TDM8 + pmet_r_0887 => ADP + H+ + sedoheptulose 1,7-bisphosphate  (cytoplasm)
   Genes: W0TDM8_KLUMD

71. triose-phosphate isomerase (reversible) (No1) (r_1054_REVNo1)
   glyceraldehyde 3-phosphate + 1.6633e-08 prot_W0TDE9 => dihydroxyacetone phosphate  (cytoplasm)
   Genes: W0TDE9_KLUMD

72. phosphofructokinase (No2) (r_0886No2)
   pmet_r_0886 + 7.7809e-07 prot_W0TDM8 => ADP + D-fructose 1,6-bisphosphate + H+  (cytoplasm)
   Genes: W0TDM8_KLUMD

73. phosphoglycerate mutase (reversible) (No2) (r_0893_REVNo2)
   5.2411e-07 prot_W0T6W1 + pmet_r_0893_REV => 3-phosphonato-D-glycerate(3-)  (cytoplasm)
   Genes: W0T6W1_KLUMD

74. phosphoglycerate mutase (No2) (r_0893No2)
   5.2411e-07 prot_W0T6W1 + pmet_r_0893 => 2-phospho-D-glyceric acid  (cytoplasm)
   Genes: W0T6W1_KLUMD

75. isocitrate dehydrogenase (NADP) (arm) (arm_r_0659)
   isocitrate + NADP(+) => pmet_r_0659  (cytoplasm)
   Genes: W0TEG4_KLUMD or W0TBI1_KLUMD

76. isocitrate dehydrogenase (NADP) (No1) (r_0659No1)
   pmet_r_0659 + 4.7646e-06 prot_W0TEG4 => 2-oxoglutarate + CO2 + NADPH  (cytoplasm)
   Genes: W0TEG4_KLUMD

77. isocitrate dehydrogenase (NADP) (No2) (r_0659No2)
   pmet_r_0659 + 4.7646e-06 prot_W0TBI1 => 2-oxoglutarate + CO2 + NADPH  (cytoplasm)
   Genes: W0TBI1_KLUMD

78. 5,10-methylenetetrahydrofolate reductase (NADPH) (No2) (r_0080No2)
   pmet_r_0080 + 1.7361e-06 prot_W0THR2 => 5-methyltetrahydrofolate + NADP(+)  (cytoplasm)
   Genes: W0THR2_KLUMD

79. glycine hydroxymethyltransferase (reversible) (arm) (arm_r_0502_REV)
   5,10-methylenetetrahydrofolate + H2O + L-glycine => pmet_r_0502_REV  (cytoplasm)
   Genes: W0TF11_KLUMD or W0T6S6_KLUMD

80. glycine hydroxymethyltransferase (reversible) (No1) (r_0502_REVNo1)
   1.7581e-05 prot_W0TF11 + pmet_r_0502_REV => L-serine + THF  (cytoplasm)
   Genes: W0TF11_KLUMD

81. glycine hydroxymethyltransferase (reversible) (No2) (r_0502_REVNo2)
   1.7581e-05 prot_W0T6S6 + pmet_r_0502_REV => L-serine + THF  (cytoplasm)
   Genes: W0T6S6_KLUMD

82. glycine hydroxymethyltransferase (No2) (r_0502No2)
   pmet_r_0502 + 1.8519e-05 prot_W0T6S6 => 5,10-methylenetetrahydrofolate + H2O + L-glycine  (cytoplasm)
   Genes: W0T6S6_KLUMD

83. aspartate transaminase (reversible) (No2) (r_0216_REVNo2)
   4.8393e-07 prot_W0T718 + pmet_r_0216_REV => 2-oxoglutarate + L-aspartate  (cytoplasm)
   Genes: W0T718_KLUMD

84. acetyl-CoA synthetase (No2) (r_0112No2)
   pmet_r_0112 + 4.1708e-06 prot_W0TC09 => acetyl-CoA + AMP + diphosphate  (cytoplasm)
   Genes: W0TC09_KLUMD

85. dihydroxyacetone kinase (r_0354), EC 2.7.1.28, 2.7.1.29
   ATP + glycerone => ADP + dihydroxyacetone phosphate + H+  (cytoplasm)
   Genes: W0TBQ4_KLUMD

86. L-threonine deaminase (r_0692), EC 4.3.1.17, 4.3.1.19
   L-threonine => 2-oxobutanoate + ammonium  (cytoplasm)
   Genes: W0T6Q1_KLUMD or W0T2K0_KLUMD

87. methylisocitrate lyase (r_0734), EC 4.1.3.30
   (2S,3R)-3-hydroxybutane-1,2,3-tricarboxylic acid => pyruvate + succinate  (mitochondrion)
   Genes: W0TF68_KLUMD

88. L-alanine transaminase (reversible) (r_0674_REV), EC 2.6.1.2
   L-glutamate + pyruvate => 2-oxoglutarate + L-alanine  (mitochondrion)
   Genes: W0TAU8_KLUMD

89. L-alanine transaminase (r_0674), EC 2.6.1.2
   2-oxoglutarate + L-alanine => L-glutamate + pyruvate  (mitochondrion)
   Genes: W0TAU8_KLUMD

90. aspartate transaminase (No1) (r_0217No1)
   L-glutamate [mitochondrion] + oxaloacetate [mitochondrion] + 4.8393e-07 prot_W0T718 [cytoplasm] => 2-oxoglutarate [mitochondrion] + L-aspartate [mitochondrion]
   Genes: W0T718_KLUMD

91. L-erythro-4-hydroxyglutamate:2-oxoglutarate aminotransferase (No1) (r_0682No1)
   2-oxoglutarate [mitochondrion] + erythro-4-hydroxy-L-glutamic acid [mitochondrion] + 8.6266e-07 prot_W0T718 [cytoplasm] => 4-hydroxy-2-oxoglutarate [mitochondrion] + L-glutamate [mitochondrion]
   Genes: W0T718_KLUMD

92. oxoglutarate dehydrogenase (lipoamide) (No1) (r_0832No1)
   2-oxoglutarate [mitochondrion] + H+ [mitochondrion] + lipoamide [mitochondrion] + 4.2801e-07 prot_W0TFW6 [cytoplasm] + 4.2801e-07 prot_W0TBX1 [cytoplasm] + 4.2801e-07 prot_W0TDY2 [cytoplasm] => CO2 [mitochondrion] + S(8)-succinyldihydrolipoamide [mitochondrion]
   Genes: W0TBX1_KLUMD and W0TFW6_KLUMD and W0TDY2_KLUMD

93. oxoglutarate dehydrogenase (dihydrolipoamide S-succinyltransferase) (No1) (r_0831No1)
   CoA [mitochondrion] + S(8)-succinyldihydrolipoamide [mitochondrion] + 3.0899e-07 prot_W0TFW6 [cytoplasm] + 3.0899e-07 prot_W0TBX1 [cytoplasm] + 3.0899e-07 prot_W0TDY2 [cytoplasm] => dihydrolipoamide [mitochondrion] + succinyl-CoA [mitochondrion]
   Genes: W0TBX1_KLUMD and W0TFW6_KLUMD and W0TDY2_KLUMD

94. glycine-cleavage complex (lipoamide) (arm) (arm_r_0505)
   dihydrolipoamide + NAD => pmet_r_0505  (mitochondrion)
   Genes: (W0TCR3_KLUMD and W0TBW1_KLUMD and W0TFW6_KLUMD and W0TD64_KLUMD) or (W0TBX1_KLUMD and W0TFW6_KLUMD and W0TDY2_KLUMD)

95. glycine-cleavage complex (lipoamide) (No1) (r_0505No1)
   3.0899e-07 prot_W0TBW1 [cytoplasm] + 3.0899e-07 prot_W0TCR3 [cytoplasm] + 3.0899e-07 prot_W0TD64 [cytoplasm] + 3.0899e-07 prot_W0TFW6 [cytoplasm] + pmet_r_0505 [mitochondrion] => H+ [mitochondrion] + lipoamide [mitochondrion] + NADH [mitochondrion]
   Genes: W0TCR3_KLUMD and W0TBW1_KLUMD and W0TFW6_KLUMD and W0TD64_KLUMD

96. glycine-cleavage complex (lipoamide) (No1) (r_0504No1)
   H+ [mitochondrion] + L-glycine [mitochondrion] + lipoamide [mitochondrion] + 4.2801e-07 prot_W0TBW1 [cytoplasm] + 4.2801e-07 prot_W0TCR3 [cytoplasm] + 4.2801e-07 prot_W0TD64 [cytoplasm] + 4.2801e-07 prot_W0TFW6 [cytoplasm] => CO2 [mitochondrion] + S(8)-aminomethyldihydrolipoamide [mitochondrion]
   Genes: W0TCR3_KLUMD and W0TBW1_KLUMD and W0TFW6_KLUMD and W0TD64_KLUMD

97. glycine-cleavage system (lipoamide) (No1) (r_0509No1)
   S(8)-aminomethyldihydrolipoamide [mitochondrion] + THF [mitochondrion] + 3.0899e-07 prot_W0TBW1 [cytoplasm] + 3.0899e-07 prot_W0TCR3 [cytoplasm] + 3.0899e-07 prot_W0TD64 [cytoplasm] + 3.0899e-07 prot_W0TFW6 [cytoplasm] => 5,10-methylenetetrahydrofolate [mitochondrion] + ammonium [mitochondrion] + dihydrolipoamide [mitochondrion]
   Genes: W0TCR3_KLUMD and W0TBW1_KLUMD and W0TFW6_KLUMD and W0TD64_KLUMD

98. glycine hydroxymethyltransferase (reversible) (arm) (arm_r_0503_REV)
   5,10-methylenetetrahydrofolate + H2O + L-glycine => pmet_r_0503_REV  (mitochondrion)
   Genes: W0TF11_KLUMD or W0T6S6_KLUMD

99. glycine hydroxymethyltransferase (reversible) (No1) (r_0503_REVNo1)
   1.7581e-05 prot_W0TF11 [cytoplasm] + pmet_r_0503_REV [mitochondrion] => L-serine [mitochondrion] + THF [mitochondrion]
   Genes: W0TF11_KLUMD

100. glycine hydroxymethyltransferase (arm) (arm_r_0503)
   L-serine + THF => pmet_r_0503  (mitochondrion)
   Genes: W0TF11_KLUMD or W0T6S6_KLUMD

101. glycine hydroxymethyltransferase (No1) (r_0503No1)
   1.8519e-05 prot_W0TF11 [cytoplasm] + pmet_r_0503 [mitochondrion] => 5,10-methylenetetrahydrofolate [mitochondrion] + H2O [mitochondrion] + L-glycine [mitochondrion]
   Genes: W0TF11_KLUMD

102. glycine cleavage system (No1) (r_0501No1)
   L-glycine [mitochondrion] + NAD [mitochondrion] + THF [mitochondrion] + 3.0899e-07 prot_W0TBW1 [cytoplasm] + 3.0899e-07 prot_W0TCR3 [cytoplasm] + 3.0899e-07 prot_W0TD64 [cytoplasm] + 3.0899e-07 prot_W0TFW6 [cytoplasm] => 5,10-methylenetetrahydrofolate [mitochondrion] + ammonium [mitochondrion] + CO2 [mitochondrion] + NADH [mitochondrion]
   Genes: W0TCR3_KLUMD and W0TBW1_KLUMD and W0TFW6_KLUMD and W0TD64_KLUMD

103. glycine-cleavage complex (lipoylprotein) (No1) (r_0506No1)
   H+ [mitochondrion] + L-glycine [mitochondrion] + lipoylprotein [mitochondrion] + 3.0899e-07 prot_W0TBW1 [cytoplasm] + 3.0899e-07 prot_W0TCR3 [cytoplasm] + 3.0899e-07 prot_W0TD64 [cytoplasm] + 3.0899e-07 prot_W0TFW6 [cytoplasm] => CO2 [mitochondrion] + S(8)-aminomethyldihydrolipoylprotein [mitochondrion]
   Genes: W0TCR3_KLUMD and W0TBW1_KLUMD and W0TFW6_KLUMD and W0TD64_KLUMD

104. glycine-cleavage complex (lipoylprotein) (No1) (r_0507No1)
   S(8)-aminomethyldihydrolipoylprotein [mitochondrion] + THF [mitochondrion] + 3.0899e-07 prot_W0TBW1 [cytoplasm] + 3.0899e-07 prot_W0TCR3 [cytoplasm] + 3.0899e-07 prot_W0TD64 [cytoplasm] + 3.0899e-07 prot_W0TFW6 [cytoplasm] => 5,10-methylenetetrahydrofolate [mitochondrion] + ammonium [mitochondrion] + dihydrolipoylprotein [mitochondrion]
   Genes: W0TCR3_KLUMD and W0TBW1_KLUMD and W0TFW6_KLUMD and W0TD64_KLUMD